# Protein biosynthesis > ribosome biogenesis > small ribosomal subunit (SSU) > SSU proteome > component RPS28

Organism: Miscanthus sinensis
Source: MapMan bin assignment (PLAZA 5.0)

Genes assigned to this bin (4):
Misin01G387900, Misin01G472500, Misin02G375600, Misin02G464700

Identifier: 17.1.3.1.30
Parent bin: Protein biosynthesis > ribosome biogenesis > small ribosomal subunit (SSU) > SSU proteome
